Nucleotide Salvage Pathway in Plautia stali symbiont
Subsystem of EMBL GEMs Plautia stali symbiont, a genome-scale metabolic model of Plautia stali symbiont. It holds 108 reactions and 60 genes.
The model file names no subsystems; reactions are grouped by the subsystem or pathway that their identifiers have in BiGG, VMH, KEGG or MetaCyc, so a group may be only a fragment of its pathway.

1. 2',3'-cyclic-nucleotide phosphodiesterase (UMP) (periplasm) (23PDE2pp), EC 3.1.4.16
   2',3'-Cyclic UMP + H2O → 3'-UMP + H+  (periplasm)

2. 2',3'-cyclic-nucleotide phosphodiesterase (CMP) (periplasm) (23PDE4pp), EC 3.1.4.16
   2',3'-Cyclic CMP + H2O → 3'-cmp + H+  (periplasm)

3. 2',3'-cyclic-nucleotide phosphodiesterase (AMP) (periplasm) (23PDE7pp), EC 3.1.4.16
   2',3'-Cyclic AMP + H2O → 3'-AMP + H+  (periplasm)

4. 2',3'-cyclic-nucleotide phosphodiesterase (GMP) (periplasm) (23PDE9pp), EC 3.1.4.16
   2',3'-Cyclic GMP + H2O → 3'-GMP + H+  (periplasm)

5. Adenylate kinase (ADK1), EC 2.7.4.3
   AMP + ATP ⇌ 2 ADP  (cytosol)
   Genes: WP_010616873.1

6. Adentylate kinase (GTP) (ADK3), EC 2.7.4.4
   AMP + GTP ⇌ ADP + GDP  (cytosol)
   Genes: WP_010616873.1

7. Adenylate cyclase (ADNCYC), EC 4.6.1.1
   ATP → CAMP + Diphosphate  (cytosol)
   Genes: WP_010617083.1

8. 3',5'-cyclic-nucleotide phosphodiesterase (PDE1), EC 3.1.4.53
   CAMP + H2O → AMP + H+  (cytosol)
   Genes: WP_010615636.1

9. Ap4A synthetase (AP4AS), EC 2.7.7
   2 ATP + H+ → P1,P4-Bis(5'-adenosyl) tetraphosphate + Diphosphate  (cytosol)
   Genes: WP_010616934.1

10. Ap4A hydrolase (AP4AH), EC 3.6.1.41
   P1,P4-Bis(5'-adenosyl) tetraphosphate + H2O → 2 ADP + 2 H+  (cytosol)
   Genes: WP_010616644.1 or WP_041387503.1

11. ATP amine hydrolysis (spontaneous) (ATPHs), EC 3.5.4.18
   ATP + H+ + H2O → ITP + Ammonium  (cytosol)
   Genes: none (spontaneous)

12. Adentylate kinase (ITP) (ADK4)
   AMP + ITP ⇌ ADP + IDP  (cytosol)
   Genes: WP_010616873.1

13. Nucleoside triphosphate pyrophosphorylase (itp) (NTPP9), EC 3.6.1.8
   H2O + ITP → H+ + IMP + Diphosphate  (cytosol)
   Genes: WP_010617023.1 or WP_010618047.1

14. 5'-nucleotidase (IMP) (NTD11), EC 3.1.3.5
   H2O + IMP → Inosine + Phosphate  (cytosol)
   Genes: WP_010618330.1

15. Purine-nucleoside phosphorylase (Inosine) (PUNP5), EC 2.4.2.15
   Inosine + Phosphate ⇌ Hypoxanthine + Alpha-D-Ribose 1-phosphate  (cytosol)
   Genes: WP_010616149.1

16. Hypoxanthine dehydrogenase (HXAND), EC 1.17.1.4
   H2O + Hypoxanthine + NAD+ → H+ + NADH + Xanthine  (cytosol)
   Genes: WP_022548642.1

17. Purine-nucleoside phosphorylase (Xanthosine) (PUNP7), EC 2.4.2.1
   Phosphate + Xanthosine ⇌ Alpha-D-Ribose 1-phosphate + Xanthine  (cytosol)
   Genes: WP_010616149.1

18. Purine-nucleoside phosphorylase (Adenosine) (PUNP1), EC 2.4.2.1
   Adenosine + Phosphate ⇌ Adenine + Alpha-D-Ribose 1-phosphate  (cytosol)
   Genes: WP_010616149.1

19. Adenine phosphoribosyltransferase (ADPT), EC 2.4.2.8
   Adenine + 5-Phospho-alpha-D-ribose 1-diphosphate → AMP + Diphosphate  (cytosol)
   Genes: WP_010616868.1

20. Purine-nucleoside phosphorylase (Deoxyadenosine) (PUNP2), EC 2.4.2.1
   Deoxyadenosine + Phosphate ⇌ 2-Deoxy-D-ribose 1-phosphate + Adenine  (cytosol)
   Genes: WP_010616149.1

21. Deoxyuridine phosphorylase (DURIPP), EC 2.4.2.4
   Deoxyuridine + Phosphate ⇌ 2-Deoxy-D-ribose 1-phosphate + Uracil  (cytosol)
   Genes: WP_010616147.1 or WP_010616149.1

22. Purine-nucleoside phosphorylase (Deoxyguanosine) (PUNP4), EC 2.4.2.4
   Deoxyguanosine + Phosphate ⇌ 2-Deoxy-D-ribose 1-phosphate + Guanine  (cytosol)
   Genes: WP_010616149.1

23. Purine-nucleoside phosphorylase (Deoxyinosine) (PUNP6), EC 2.4.2.4
   Deoxyinosine + Phosphate ⇌ 2-Deoxy-D-ribose 1-phosphate + Hypoxanthine  (cytosol)
   Genes: WP_010616149.1

24. Thymidine phosphorylase (TMDPP), EC 2.4.2.4
   Phosphate + Thymidine ⇌ 2-Deoxy-D-ribose 1-phosphate + Thymine  (cytosol)
   Genes: WP_010616147.1

25. Hypoxanthine phosphoribosyltransferase (Hypoxanthine) (HXPRT), EC 2.4.2.8
   Hypoxanthine + 5-Phospho-alpha-D-ribose 1-diphosphate → IMP + Diphosphate  (cytosol)
   Genes: WP_010616718.1 or WP_010618096.1

26. Guanine phosphoribosyltransferase (GUAPRT), EC 2.4.2.8
   Guanine + 5-Phospho-alpha-D-ribose 1-diphosphate → GMP + Diphosphate  (cytosol)
   Genes: WP_010616718.1 or WP_010618096.1

27. Guanylate kinase (GMP:ATP) (GK1), EC 2.7.4.8
   ATP + GMP ⇌ ADP + GDP  (cytosol)

28. 5'-nucleotidase (GMP) (NTD9), EC 3.1.3.5
   GMP + H2O → Guanosine + Phosphate  (cytosol)
   Genes: WP_010618330.1

29. Purine-nucleoside phosphorylase (Guanosine) (PUNP3), EC 2.4.2.15
   Guanosine + Phosphate ⇌ Guanine + Alpha-D-Ribose 1-phosphate  (cytosol)
   Genes: WP_010616149.1

30. Pyrimidine oxygenase (PYROX)
   H+ + NADH + O2 + Uracil → NAD+ + Ureidoacrylate peracid  (cytosol)
   Genes: WP_010616672.1 and WP_022548837.1

31. Peroxyureidoacrylate hydrolase (URACPAH), EC 3.5.1.110
   H2O + Ureidoacrylate peracid → Carbamate + H+ + Peroxyaminoacrylate  (cytosol)
   Genes: WP_010616673.1

32. Carbamate deaminase (CBMD), EC 4.2.1.104
   Carbamate + 2 H+ → CO2 + Ammonium  (cytosol)
   Genes: none (spontaneous)

33. Peroxyaminoacrylate reductase (POAACR)
   NADH + Peroxyaminoacrylate → 3-Aminoacrylate + H2O + NAD+  (cytosol)
   Genes: WP_010616674.1

34. 3-aminoacrylate hydrolase (3AMACHYD), EC 3.5.1.-
   3-Aminoacrylate + H+ + H2O → Malonate semialdehyde + Ammonium  (cytosol)
   Genes: WP_010615581.1 or WP_010618676.1

35. Malonic semialdehyde reductase (MSAR), EC 1.1.1.298
   H+ + Malonate semialdehyde + NADPH → 3-Hydroxypropanoate + NADP+  (cytosol)
   Genes: WP_010618462.1

36. Uracil phosphoribosyltransferase (UPPRT), EC 2.4.2.9
   5-Phospho-alpha-D-ribose 1-diphosphate + Uracil → Diphosphate + UMP  (cytosol)
   Genes: WP_010617600.1

37. 5'-nucleotidase (UMP) (NTD2), EC 3.1.3.5
   H2O + UMP → Phosphate + Uridine  (cytosol)
   Genes: WP_010617088.1 or WP_010617806.1 or WP_010618330.1

38. Uridine kinase  ATPUridine (URIK1), EC 2.7.1.48
   ATP + Uridine → ADP + H+ + UMP  (cytosol)
   Genes: WP_010617369.1

39. UMP kinase (UMPK), EC 2.7.4.4
   ATP + UMP ⇌ ADP + UDP  (cytosol)
   Genes: WP_010616191.1 or WP_010618277.1

40. Uridine kinase (GTP:Uridine) (URIK2), EC 2.7.1.48
   GTP + Uridine → GDP + H+ + UMP  (cytosol)
   Genes: WP_010615887.1 or WP_010617369.1

41. Xanthine dehydrogenase (XAND), EC 1.17.1.4
   H2O + NAD+ + Xanthine → H+ + NADH + Urate  (cytosol)
   Genes: WP_022548642.1 or WP_082231743.1

42. Xanthine phosphoribosyltransferase (XPPT), EC 2.4.2.8
   5-Phospho-alpha-D-ribose 1-diphosphate + Xanthine → Diphosphate + Xanthosine 5'-phosphate  (cytosol)
   Genes: WP_010616718.1

43. 5'-nucleotidase (XMP) (NTD10), EC 3.1.3.5
   H2O + Xanthosine 5'-phosphate → Phosphate + Xanthosine  (cytosol)
   Genes: WP_010618330.1

44. Cytosine deaminase (CSND), EC 3.5.4.1
   Cytosine + H+ + H2O → Ammonium + Uracil  (cytosol)
   Genes: WP_010617376.1 or WP_010618504.1

45. Cytidylate kinase (CMP) (CYTK1), EC 2.7.4.25
   ATP + CMP ⇌ ADP + CDP  (cytosol)
   Genes: WP_010618277.1

46. Nucleoside-diphosphate kinase (ATP:CDP) (NDPK3), EC 2.7.4.6
   ATP + CDP ⇌ ADP + CTP  (cytosol)
   Genes: WP_010616873.1 or WP_010617635.1

47. Ribonucleoside-triphosphate reductase (CTP) (flavodoxin) (RNTR3c)
   CTP + Flavodoxin (reduced) - obsolete → DCTP + H2O + Flavodoxin (oxidized) - obsolete  (cytosol)

48. DCTP deaminase (DCTPD), EC 3.5.4.13
   DCTP + H+ + H2O → DUTP + Ammonium  (cytosol)
   Genes: WP_021509321.1

49. DUTP diphosphatase (DUTPDP), EC 3.6.1.23
   DUTP + H2O → DUMP + H+ + Diphosphate  (cytosol)
   Genes: WP_010618047.1 or WP_022548519.1

50. 5'-nucleotidase (dUMP) (NTD1), EC 3.1.3.89
   DUMP + H2O → Deoxyuridine + Phosphate  (cytosol)
   Genes: WP_010616072.1 or WP_010617088.1 or WP_010617806.1 or WP_010618330.1

51. Deoxyuridine kinase (ATP:Deoxyuridine) (DURIK1), EC 2.7.1.21
   ATP + Deoxyuridine → ADP + DUMP + H+  (cytosol)
   Genes: WP_022547823.1

52. Thymidylate synthase (TMDS), EC 2.1.1.45
   DUMP + 5,10-Methylenetetrahydrofolate → 7,8-Dihydrofolate + DTMP  (cytosol)
   Genes: WP_010616954.1

53. DTMP kinase (DTMPK), EC 2.7.4.9
   ATP + DTMP ⇌ ADP + DTDP  (cytosol)
   Genes: WP_010617247.1

54. Nucleoside-diphosphate kinase (ATP:dTDP) (NDPK4), EC 2.7.4.6
   ATP + DTDP ⇌ ADP + DTTP  (cytosol)
   Genes: WP_010616873.1 or WP_010617635.1

55. 5'-nucleotidase (dTMP) (NTD5), EC 3.1.3.89
   DTMP + H2O → Phosphate + Thymidine  (cytosol)
   Genes: WP_010616072.1 or WP_010617088.1 or WP_010617806.1 or WP_010618330.1

56. Thymidine kinase (ATP:thymidine) (TMDK1), EC 2.7.1.21
   ATP + Thymidine → ADP + DTMP + H+  (cytosol)
   Genes: WP_022547823.1

57. Uridylate kinase (dUMP) (URIDK2r), EC 2.7.4.9
   ATP + DUMP ⇌ ADP + DUDP  (cytosol)
   Genes: WP_010616191.1

58. Nucleoside-diphosphate kinase (ATP:dUDP) (NDPK6), EC 2.7.4.6
   ATP + DUDP ⇌ ADP + DUTP  (cytosol)
   Genes: WP_010616873.1 or WP_010617635.1

59. Nucleoside-diphosphate kinase (ATP:dCDP) (NDPK7), EC 2.7.4.6
   ATP + DCDP ⇌ ADP + DCTP  (cytosol)
   Genes: WP_010616873.1 or WP_010617635.1

60. Ribonucleoside-diphosphate reductase (CDP) (RNDR3), EC 1.17.4.1
   CDP + Reduced thioredoxin → DCDP + H2O + Oxidized thioredoxin  (cytosol)
   Genes: WP_010617929.1 or (WP_010618064.1 and WP_010618065.1) or (WP_010617929.1 and WP_010618064.1 and WP_010618065.1)

61. Cytidylate kinase (dCMP) (CYTK2), EC 2.7.4.25
   ATP + DCMP ⇌ ADP + DCDP  (cytosol)
   Genes: WP_010618277.1

62. Diguanylate cyclase (DGUNC)
   2 GTP → 2 Diphosphate + Cyclic diguanosine monophosphate  (cytosol)
   Genes: WP_010616806.1 or WP_010617152.1 or WP_010617403.1 or WP_010617548.1 or WP_010618655.1 or WP_010618656.1 or WP_010618677.1 or WP_010618902.1 or WP_022547132.1 or WP_041387192.1 or WP_082231758.1

63. GTP diphosphohydrolase (GTPH1), EC 3.6.1.5
   GTP + 2 H2O → GMP + 2 H+ + 2 Phosphate  (cytosol)
   Genes: WP_010616543.1

64. GTP amine hydrolysis (spontaneous) (GTPHs)
   GTP + H+ + H2O → Ammonium + XTP  (cytosol)
   Genes: none (spontaneous)

65. Nucleoside triphosphate pyrophosphorylase (xtp) (NTPP11), EC 3.6.1.66
   H2O + XTP → H+ + Diphosphate + Xanthosine 5'-phosphate  (cytosol)
   Genes: WP_010617023.1 or WP_010618047.1

66. Linear diguanylate phosphodiesterase (LDGUNPD)
   H2O + 5-Phosphoguanylyl(3->5)guanosine → 2 GMP + H+  (cytosol)

67. Nucleoside-diphosphate kinase (ATP:GDP) (NDPK1), EC 2.7.4.6
   ATP + GDP ⇌ ADP + GTP  (cytosol)
   Genes: WP_010616873.1 or WP_010617635.1

68. Nucleoside-diphosphate kinase (ATP:UDP) (NDPK2), EC 2.7.4.6
   ATP + UDP ⇌ ADP + UTP  (cytosol)
   Genes: WP_010616873.1 or WP_010617635.1

69. Nucleoside triphosphate pyrophosphorylase (utp) (NTPP8), EC 3.6.1.8
   H2O + UTP → H+ + Diphosphate + UMP  (cytosol)
   Genes: WP_010618047.1

70. Nicotinate-nucleotide adenylyltransferase (NNATr), EC 2.7.7.18
   ATP + H+ + Nicotinate D-ribonucleotide ⇌ Deamino-NAD+ + Diphosphate  (cytosol)

71. 5'-nucleotidase (XMP) (NTD10pp), EC 3.1.3.5
   H2O + Xanthosine 5'-phosphate → Phosphate + Xanthosine  (periplasm)
   Genes: WP_010618330.1

72. 5'-nucleotidase (IMP) (NTD11pp), EC 3.1.3.5
   H2O + IMP → Inosine + Phosphate  (periplasm)
   Genes: WP_010618330.1

73. 5'-nucleotidase (dIMP) (periplasm) (NTD12pp)
   DIMP + H2O → Deoxyinosine + Phosphate  (periplasm)
   Genes: WP_010618330.1

74. 5'-nucleotidase (dUMP) (NTD1pp), EC 3.1.3.89
   DUMP + H2O → Deoxyuridine + Phosphate  (periplasm)
   Genes: WP_010618330.1

75. 5'-nucleotidase (UMP) (NTD2pp), EC 3.1.3.5
   H2O + UMP → Phosphate + Uridine  (periplasm)
   Genes: WP_010618330.1

76. 5'-nucleotidase (dCMP) (NTD3), EC 3.1.3.89
   DCMP + H2O → Deoxycytidine + Phosphate  (cytosol)
   Genes: WP_010616072.1 or WP_010618330.1

77. Deoxycytidine deaminase (DCYTD), EC 3.5.4.5
   Deoxycytidine + H+ + H2O → Deoxyuridine + Ammonium  (cytosol)
   Genes: WP_010617949.1

78. 5'-nucleotidase (dCMP) (NTD3pp), EC 3.1.3.89
   DCMP + H2O → Deoxycytidine + Phosphate  (periplasm)
   Genes: WP_010618330.1

79. 5'-nucleotidase (CMP) (NTD4), EC 3.1.3.91
   CMP + H2O → Cytidine + Phosphate  (cytosol)
   Genes: WP_010618330.1

80. Cytidine deaminase (CYTD), EC 3.5.4.5
   Cytidine + H+ + H2O → Ammonium + Uridine  (cytosol)
   Genes: WP_010617949.1

81. Cytidine kinase (GTP) (CYTDK2), EC 2.7.1.48
   Cytidine + GTP → CMP + GDP + H+  (cytosol)
   Genes: WP_010615887.1 or WP_010617369.1

82. 5'-nucleotidase (CMP) (NTD4pp), EC 3.1.3.91
   CMP + H2O → Cytidine + Phosphate  (periplasm)
   Genes: WP_010618330.1

83. 5'-nucleotidase (dTMP) (NTD5pp), EC 3.1.3.89
   DTMP + H2O → Phosphate + Thymidine  (periplasm)
   Genes: WP_010618330.1

84. 5'-nucleotidase (dAMP) (NTD6pp), EC 3.1.3.89
   DAMP + H2O → Deoxyadenosine + Phosphate  (periplasm)
   Genes: WP_010618330.1

85. 5'-nucleotidase (AMP) (NTD7), EC 3.1.3.5
   AMP + H2O → Adenosine + Phosphate  (cytosol)
   Genes: WP_010618330.1

86. Adenosine deaminase (ADA), EC 3.5.4.4
   Adenosine + H+ + H2O → Inosine + Ammonium  (cytosol)
   Genes: WP_010618940.1

87. Adenosine kinase (ADNK1), EC 2.7.1.74
   Adenosine + ATP → ADP + AMP + H+  (cytosol)
   Genes: WP_010616873.1

88. 5'-nucleotidase (AMP) (NTD7pp), EC 3.1.3.5
   AMP + H2O → Adenosine + Phosphate  (periplasm)
   Genes: WP_010618330.1

89. 5'-nucleotidase (dGMP) (NTD8pp), EC 3.1.3.89
   DGMP + H2O → Deoxyguanosine + Phosphate  (periplasm)
   Genes: WP_010618330.1

90. 5'-nucleotidase (GMP) (NTD9pp), EC 3.1.3.5
   GMP + H2O → Guanosine + Phosphate  (periplasm)
   Genes: WP_010618330.1

91. Nucleoside-triphosphatase (GTP) (periplasm) (NTP3pp), EC 3.6.5.6
   GTP + H2O → GDP + H+ + Phosphate  (periplasm)

92. Nucleoside triphosphate pyrophosphorylase (gtp) (NTPP2), EC 3.6.1.8
   GTP + H2O → GMP + H+ + Diphosphate  (cytosol)
   Genes: WP_010618047.1 or WP_010618124.1

93. Nucleoside triphosphate tripolyhydrolase (NTPTP2)
   GTP + H2O → Guanosine + Inorganic triphosphate  (cytosol)
   Genes: WP_010616200.1

94. Ribonucleoside-diphosphate reductase (ADP) (RNDR1), EC 1.17.4.1
   ADP + Reduced thioredoxin → DADP + H2O + Oxidized thioredoxin  (cytosol)
   Genes: WP_010617929.1 or (WP_010618064.1 and WP_010618065.1) or (WP_010617929.1 and WP_010618064.1 and WP_010618065.1)

95. Deoxyadenylate kinase (DADK), EC 2.7.4.3
   ATP + DAMP ⇌ ADP + DADP  (cytosol)
   Genes: WP_010616873.1 or WP_010618710.1

96. Nucleoside-diphosphate kinase (ATP:dADP) (NDPK8), EC 2.7.4.6
   ATP + DADP ⇌ ADP + DATP  (cytosol)
   Genes: WP_010616873.1 or WP_010617635.1

97. DATP amine hydrolysis (spontaneous) (DATPHs)
   DATP + H+ + H2O → DITP + Ammonium  (cytosol)
   Genes: none (spontaneous)

98. Nucleoside triphosphate pyrophosphorylase (ditp) (NTPP10), EC 3.6.1.66
   DITP + H2O → DIMP + H+ + Diphosphate  (cytosol)
   Genes: WP_010617023.1

99. 5'-nucleotidase (dIMP) (NTD12)
   DIMP + H2O → Deoxyinosine + Phosphate  (cytosol)
   Genes: WP_010616072.1

100. Nucleoside triphosphate pyrophosphorylase (datp) (NTPP5), EC 3.6.1.19
   DATP + H2O → DAMP + H+ + Diphosphate  (cytosol)
   Genes: WP_010616338.1

101. 5'-nucleotidase (dAMP) (NTD6), EC 3.1.3.89
   DAMP + H2O → Deoxyadenosine + Phosphate  (cytosol)
   Genes: WP_010616072.1 or WP_010618330.1

102. Deoxyadenosine deaminase (DADA), EC 3.5.4.4
   Deoxyadenosine + H+ + H2O → Deoxyinosine + Ammonium  (cytosol)
   Genes: WP_010618940.1

103. Ribonucleoside-diphosphate reductase (GDP) (RNDR2), EC 1.17.4.1
   GDP + Reduced thioredoxin → DGDP + H2O + Oxidized thioredoxin  (cytosol)
   Genes: WP_010617929.1 or (WP_010618064.1 and WP_010618065.1) or (WP_010617929.1 and WP_010618064.1 and WP_010618065.1)

104. Nucleoside-diphosphate kinase (ATP:dGDP) (NDPK5), EC 2.7.4.6
   ATP + DGDP ⇌ ADP + DGTP  (cytosol)
   Genes: WP_010616873.1 or WP_010617635.1

105. Nucleoside triphosphate pyrophosphorylase (dgtp) (NTPP1), EC 3.6.1.19
   DGTP + H2O → DGMP + H+ + Diphosphate  (cytosol)
   Genes: WP_010618047.1 or WP_010618124.1

106. 5'-nucleotidase (dGMP) (NTD8), EC 3.1.3.89
   DGMP + H2O → Deoxyguanosine + Phosphate  (cytosol)
   Genes: WP_010616072.1 or WP_010618330.1

107. Nucleoside triphosphate tripolyhydrolase (NTPTP1), EC 3.1.5.1
   DGTP + H2O → Deoxyguanosine + Inorganic triphosphate  (cytosol)
   Genes: WP_010616200.1

108. Ribonucleoside-diphosphate reductase (UDP) (RNDR4), EC 1.17.4.1
   Reduced thioredoxin + UDP → DUDP + H2O + Oxidized thioredoxin  (cytosol)
   Genes: WP_010617929.1 or (WP_010618064.1 and WP_010618065.1) or (WP_010617929.1 and WP_010618064.1 and WP_010618065.1)